Clusters of the STRING functional association network
Organism: Acinetobacter schindleri

Mixed, incl. DUF218 domain, and Thioesterase-like superfamily: APX63064.1, APX63065.1, APX63067.1, APX63068.1, APX63069.1
Mixed, incl. Rhomboid family, and Outer membrane protein/outer membrane enzyme PagP, beta-barrel: APX63823.1, APX63824.1, APX63825.1, APX64184.1, APX64185.1
Mixed, incl. 4Fe-4S single cluster domain, and Cellular response to starvation: APX62027.1, APX62445.1, epmB, cstA, APX62449.1
Mostly uncharacterized, incl. Serine-type endopeptidase activity, and Electron transporter, transferring electrons within the cyclic electron transport pathway of photosynthesis activity: APX61477.1, APX61570.1, APX61611.1, APX61612.1, APX61638.1, APX61639.1, APX61650.1, APX61651.1, APX61652.1, APX61670.1, APX61771.1, APX61787.1, truA, APX61829.1, APX61830.1, APX61831.1, APX61867.1, APX62207.1, APX62220.1, APX62221.1, APX62333.1, APX62334.1, APX62397.1, APX62400.1, APX62545.1, APX62644.1, aspA, APX62849.1, APX62850.1, APX62851.1, APX62916.1, APX63092.1, APX63155.1, APX63236.1, APX63449.1, APX63589.1, APX63669.1, APX63810.1, APX63938.1
Ribosome: rplK, rplA, rplJ, rplL, rplM, fusA, rpmJ, secY, rplO, rpmD, rplR, rplF, rplE, rplX, rplN, rpmC, rplP, rpsC, rplV, rpsS, rplB, rplW, rplD, rplC
Mostly uncharacterized, incl. Serine-type endopeptidase activity, and Alanine, aspartate and glutamate metabolism: APX61570.1, APX61611.1, APX61612.1, APX61638.1, APX61639.1, APX61650.1, APX61651.1, APX61652.1, APX61670.1, APX61771.1, APX61787.1, truA, APX61829.1, APX61830.1, APX61831.1, APX61867.1, APX62207.1, APX62333.1, APX62334.1, APX62397.1, APX62400.1, APX62644.1, aspA, APX62849.1, APX62850.1, APX62851.1, APX63092.1, APX63236.1, APX63449.1, APX63589.1, APX63669.1, APX63938.1
Mostly uncharacterized, incl. Serine-type endopeptidase activity, and Major Facilitator Superfamily: APX61570.1, APX61611.1, APX61612.1, APX61638.1, APX61639.1, APX61650.1, APX61651.1, APX61652.1, APX61670.1, APX61771.1, APX61787.1, APX61867.1, APX62207.1, APX62333.1, APX62334.1, APX62397.1, APX62400.1, APX62644.1, APX62849.1, APX62850.1, APX62851.1, APX63092.1, APX63236.1, APX63449.1, APX63589.1, APX63669.1, APX63938.1
Mostly uncharacterized, incl. Serine-type endopeptidase activity, and OmpW family: APX61570.1, APX61611.1, APX61612.1, APX61638.1, APX61639.1, APX61670.1, APX61771.1, APX61787.1, APX61867.1, APX62207.1, APX62333.1, APX62334.1, APX62397.1, APX62400.1, APX62644.1, APX63092.1, APX63236.1, APX63449.1, APX63589.1, APX63669.1, APX63938.1
Mixed, incl. Serine-type endopeptidase activity, and OmpW family: APX61570.1, APX61670.1, APX61771.1, APX61867.1, APX62207.1, APX62333.1, APX62334.1, APX62397.1, APX62400.1, APX63092.1, APX63236.1, APX63449.1, APX63589.1, APX63669.1, APX63938.1
Mixed, incl. Chaperone J-domain superfamily, and Serine-type endopeptidase activity: APX61570.1, APX61771.1, APX61867.1, APX62207.1, APX62333.1, APX62334.1, APX62400.1, APX63449.1, APX63589.1, APX63669.1
Mixed, incl. Chaperone J-domain superfamily, and Cilium or flagellum-dependent cell motility: APX62207.1, APX62334.1, APX63449.1, APX63589.1, APX63669.1
rRNA-binding: secY, rplO, rpmD, rplR, rplF, rplE, rplX, rplN, rpmC, rplP, rpsC, rplV, rpsS, rplB, rplW, rplD, rplC
Mixed, incl. K Homology domain, type 2, and Ribosomal protein L2, domain 2: rplP, rpsC, rpsS, rplB, rplD
Mixed, incl. Fumarase C C-terminus, and tRNA pseudouridine synthesis: truA, APX61829.1, APX61830.1, APX61831.1, aspA
Electron transporter, transferring electrons within the cyclic electron transport pathway of photosynthesis activity, and Metallopeptidase, catalytic domain superfamily: APX61477.1, APX62545.1, APX62916.1, APX63155.1, APX63810.1
Mixed, incl. AI-2E family transporter, and NUBPL iron-transfer P-loop NTPase: APX63902.1, APX63903.1, APX63904.1, APX63905.1, APX63907.1
Mixed, incl. Glycerolipid metabolism, and AMP-binding enzyme: calB-1, APX61851.1, APX62189.1, dgkA, fadD-1, APX63025.1, APX63351.1, sppA, APX63634.1, APX63635.1, APX63636.1, APX63637.1, APX63638.1, APX63639.1, APX63774.1, APX63775.1, APX63776.1, lifO, APX63918.1, APX63919.1, fadD-2
Mixed, incl. Glycerolipid metabolism, and AMP-binding enzyme: calB-1, APX61851.1, APX62189.1, dgkA, fadD-1, APX63025.1, APX63634.1, APX63635.1, APX63636.1, APX63637.1, APX63638.1, APX63639.1, lifO, APX63918.1, APX63919.1, fadD-2
Mixed, incl. Peptidase C39, bacteriocin processing, and Fatty acid transmembrane transporter activity: APX63634.1, APX63635.1, APX63636.1, APX63637.1, APX63638.1
Glycerolipid metabolism: APX62189.1, dgkA, lifO, APX63918.1, APX63919.1
Mixed, incl. Peptidase S49, and Protein of unknown function DUF4442: APX63351.1, sppA, APX63774.1, APX63775.1, APX63776.1
Mixed, incl. Protoglobin, and PGBD superfamily: APX62358.1, APX62359.1, APX62361.1, APX62362.1, APX62363.1, APX62364.1
Mixed, incl. DUF2789 superfamily, and RNA phosphodiester bond hydrolysis, endonucleolytic: APX62332.1, APX62357.1, APX62366.1, APX62368.1, APX62763.1, APX63790.1, APX63791.1, APX63792.1, APX63794.1, APX63795.1, miaB, APX63797.1, ybeY, APX63799.1, APX63800.1
DUF2789 superfamily, and Organic cation transport: APX62366.1, APX62368.1, APX62763.1, APX63790.1, APX63791.1, APX63792.1
Mixed, incl. Iron import into cell, and Methylthiotransferase: miaB, APX63797.1, ybeY, APX63799.1, APX63800.1
Mixed, incl. Peptidase M48, and Toxin biosynthetic process: APX62484.1, APX62485.1, APX62487.1, APX62488.1, APX62489.1, APX62491.1, APX62493.1, APX62494.1, APX62496.1, APX62497.1
Mixed, incl. Toxin biosynthetic process, and Phosphoglycerate mutase family: APX62487.1, APX62488.1, APX62489.1, APX62491.1, APX62493.1
Mixed, incl. tRNA threonylcarbamoyladenosine modification, and NUDIX domain: APX62052.1, APX62053.1, APX62054.1, tsaB, uppP, rsmJ, APX62058.1, APX62059.1, APX62060.1, APX62061.1, tsaD, APX62560.1, frmA-1, miaA, tsaE, APX63135.1, APX63136.1, APX63137.1
Mixed, incl. NUDIX domain, and Antibiotic resistance: APX62052.1, APX62053.1, APX62054.1, uppP, rsmJ, APX62058.1
Mixed, incl. Peptide binding, and KOW (Kyprides, Ouzounis, Woese) motif.: secY, rplF, rplE, rplX, rplN
Mixed, incl. Arc-type ribbon-helix-helix, and Pseudouridine synthase, RluA-like, conserved site: APX62560.1, miaA, APX63135.1, APX63136.1, APX63137.1
Mixed, incl. Lipopolysaccharide biosynthesis, and Lipopolysaccharide transport: lpxC, waaA, htrB, APX61993.1, kdsD, kdsC, APX62570.1, lptA, APX62572.1, APX62573.1, APX62574.1, APX62575.1, APX62576.1, APX62577.1, lpxD, lpxA, APX62632.1, lpxH, lpxB, kdsA, APX63106.1, tadA, APX63108.1, ung, APX63111.1, APX63112.1, APX63113.1, APX63114.1, APX63115.1, APX63116.1, kdsB, lpxK, msbA, APX63122.1, APX63123.1, parB, parA, rsmG, APX63127.1, APX63128.1, lptD, surA, APX63353.1, APX63583.1, APX63997.1, APX63998.1, lptG, APX64025.1
Lipopolysaccharide biosynthesis, and Lipopolysaccharide transport: lpxC, waaA, htrB, APX61993.1, kdsD, kdsC, APX62570.1, lptA, APX62572.1, APX62573.1, APX62574.1, APX62575.1, APX62576.1, APX62577.1, lpxD, lpxA, APX62632.1, lpxH, lpxB, kdsA, kdsB, lpxK, APX63353.1, APX63583.1, lptG, APX64025.1
Lipopolysaccharide biosynthesis: lpxC, waaA, kdsD, kdsC, lpxD, lpxA, lpxH, lpxB, kdsA, kdsB, lpxK
Lipid A biosynthesis, and Lipopolysaccharide biosynthesis: lpxC, waaA, lpxA, kdsB, lpxK
Mixed, incl. Lipopolysaccharide transport, and Calcium ion binding: APX62570.1, lptA, APX62572.1, APX62573.1, APX62574.1, APX62575.1, APX62576.1, APX62577.1, APX62632.1, APX63583.1, lptG, APX64025.1
Lipopolysaccharide transport: APX62570.1, lptA, APX62572.1, lptG, APX64025.1
Mixed, incl. Calcium ion binding, and Polysaccharide catabolic process: APX62573.1, APX62574.1, APX62575.1, APX62632.1, APX63583.1
Mixed, incl. Pilin-like, and Peptidoglycan turnover: APX63106.1, tadA, APX63108.1, ung, APX63111.1, APX63112.1, APX63113.1, APX63114.1, APX63115.1, APX63116.1, APX63122.1, APX63123.1, parB, parA, rsmG, APX63127.1, APX63128.1, lptD, surA
Mixed, incl. Pilin-like, and Adenosine to inosine editing: APX63106.1, tadA, APX63108.1, ung, APX63111.1, APX63112.1, APX63113.1, APX63114.1, APX63115.1, APX63116.1
